Pathway: Pentose phosphate pathway - Methanocorpusculum labreanum
KEGG pathway mla00030
Organism: Methanocorpusculum labreanum (Prokaryotes > Archaea > Methanobacteriota > Methanocorpusculum)
Genes are placed on KEGG's reference pathway by orthology. The organism may not use every step.
Class: Metabolism > Carbohydrate metabolism

Pentose phosphate pathway, archaea, fructose-6P => ribose-5P (module M00580, complete in this genome):
1) D-Fructose 6-phosphate <=> D-arabino-Hex-3-ulose 6-phosphate. D-arabino-Hex-3-ulose 6-phosphate <=> D-Fructose 6-phosphate (R05339, EC 5.3.1.27). Catalysed by 6-phospho-3-hexuloisomerase: Mlab_0993; 3-hexulose-6-phosphate synthase / 6-phospho-3-hexuloisomerase: Mlab_1453.
2) D-arabino-Hex-3-ulose 6-phosphate <=> D-Ribulose 5-phosphate. D-Ribulose 5-phosphate + Formaldehyde <=> D-arabino-Hex-3-ulose 6-phosphate (R05338, EC 4.1.2.43). Catalysed by bifunctional enzyme Fae/Hps: Mlab_0996; 3-hexulose-6-phosphate synthase / 6-phospho-3-hexuloisomerase: Mlab_1453.
3) D-Ribulose 5-phosphate <=> D-Ribose 5-phosphate. D-Ribose 5-phosphate <=> D-Ribulose 5-phosphate (R01056, EC 5.3.1.6). Catalysed by ribose 5-phosphate isomerase A: Mlab_0355.

Further reactions:
  D-Fructose 6-phosphate <=> alpha-D-Glucose 6-phosphate. alpha-D-Glucose 6-phosphate <=> D-Fructose 6-phosphate (R13199, EC 5.3.1.9). Catalysed by glucose-6-phosphate isomerase, archaeal: Mlab_0360.
  alpha-D-Glucose 6-phosphate <=> beta-D-Glucose 6-phosphate (R02739, EC 5.3.1.9). Catalysed by glucose-6-phosphate isomerase, archaeal: Mlab_0360.
  D-Fructose 1,6-bisphosphate <=> D-Glyceraldehyde 3-phosphate. D-Fructose 1,6-bisphosphate <=> Glycerone phosphate + D-Glyceraldehyde 3-phosphate (R01068, EC 4.1.2.13). Catalysed by fructose-bisphosphate aldolase / 6-deoxy-5-ketofructose 1-phosphate synthase: Mlab_1135; fructose-bisphosphate aldolase / 2-amino-3,7-dideoxy-D-threo-hept-6-ulosonate synthase: Mlab_0600, Mlab_1654.
  D-Ribose 5-phosphate <=> 5-Phospho-alpha-D-ribose 1-diphosphate. ATP + D-Ribose 5-phosphate <=> AMP + 5-Phospho-alpha-D-ribose 1-diphosphate (R01049, EC 2.7.6.1). Catalysed by ribose-phosphate pyrophosphokinase: Mlab_0775.
  D-Glyceraldehyde => D-Glycerate. D-Glyceraldehyde + H2O + Oxidized ferredoxin <=> D-Glycerate + H+ + Reduced ferredoxin (R08571, EC 1.2.7.5). Catalysed by aldehyde:ferredoxin oxidoreductase: Mlab_0187.
  D-Fructose 1,6-bisphosphate => D-Fructose 6-phosphate. D-Fructose 1,6-bisphosphate + H2O <=> D-Fructose 6-phosphate + Orthophosphate (R00762, EC 3.1.3.11). Catalysed by fructose-1,6-bisphosphatase I: Mlab_1328.
  alpha-D-Glucose 6-phosphate <=> beta-D-Fructose 6-phosphate (R02740, EC 5.3.1.9). Catalysed by glucose-6-phosphate isomerase, archaeal: Mlab_0360.
  alpha-D-Ribose 1-phosphate <=> D-Ribose 5-phosphate (R01057, EC 5.4.2.2). Catalysed by phosphomannomutase / phosphoglucomutase: Mlab_0785.
  D-Ribose 1,5-bisphosphate <=> D-Ribulose 1,5-bisphosphate (R10555, EC 5.3.1.29). Catalysed by ribose 1,5-bisphosphate isomerase: Mlab_0557.

Modules complete in this genome:
  PRPP biosynthesis, ribose-5P => PRPP (M00005)
  Pentose phosphate pathway, archaea, fructose-6P => ribose-5P (M00580)
  Pentose bisphosphate pathway (nucleoside degradation), archaea, nucleoside/NMP => 3-PGA/glycerone phosphate (M00968)
